Pyridoxal 5'-phosphate biosynthesis in Fusarium flagelliforme

Class: Cofactor biosynthesis. Proteins placed by automatic annotation (unreviewed entries).

Member: pyridoxal 5'-phosphate synthase (glutamine hydrolyzing) (EC 4.3.3.6). Genes: FIE12Z_5623 (A0A395MRB0)
  aldehydo-D-ribose 5-phosphate + D-glyceraldehyde 3-phosphate + L-glutamine = pyridoxal 5'-phosphate + L-glutamate + phosphate + 3 H2O + H(+) [RHEA:31507]
